CoA synthesis in Pelomonas saccharophila DSM 654
Subsystem of AGORA2 Pelomonas saccharophila DSM 654, a genome-scale metabolic model of Pelomonas saccharophila DSM 654, version 2.01. It holds 10 reactions and 9 genes.
Reactions are grouped by the subsystem they have in other AGORA2 strains.

1. acyl-carrier protein synthase (ACPS1), EC 2.7.8.7
   apoprotein + CoA => acyl carrier protein + H+ + adenosine 3,5-bismonophosphate(4-)  (cytoplasm)
   Genes: Pelomonas_saccharophila_DSM_654__.RAST.CDS.5016

2. 3-methyl-2-oxobutanoate hydroxymethyltransferase (MOHMT), EC 2.1.2.11
   3-methyl-2-oxobutanoate + H2O + 5,10-Methylenetetrahydrofolate => 2-Dehydropantoate + 5,6,7,8-Tetrahydrofolate  (cytoplasm)
   Genes: Pelomonas_saccharophila_DSM_654__.RAST.CDS.1731

3. 2 dehydropantoate 2 reductase (DPRr), EC 1.1.1.169
   2-Dehydropantoate + H+ + NADPH <=> NADP+ + (R)-Pantoate  (cytoplasm)
   Genes: Pelomonas_saccharophila_DSM_654__.RAST.CDS.2141 or Pelomonas_saccharophila_DSM_654__.RAST.CDS.4637

4. pantothenate synthase (PANTS), EC 6.3.2.1
   beta-alanine + ATP + (R)-Pantoate => AMP + H+ + (R)-Pantothenate + Diphosphate  (cytoplasm)
   Genes: Pelomonas_saccharophila_DSM_654__.RAST.CDS.1732

5. Pantothenate Kinase (PNTK), EC 2.7.1.33
   ATP + (R)-Pantothenate => D-4-Phosphopantothenate + ADP + H+  (cytoplasm)
   Genes: Pelomonas_saccharophila_DSM_654__.RAST.CDS.1435

6. Phosphopantothenate-Cysteine Ligase (PPNCL3), EC 6.3.2.-, 6.3.2.5
   D-4-Phosphopantothenate + ATP + L-cysteine => N-((R)-4-Phosphopantothenoyl)-L-cysteine + AMP + H+ + Diphosphate  (cytoplasm)
   Genes: Pelomonas_saccharophila_DSM_654__.RAST.CDS.409

7. Phosphopantothenoylcysteine Decarboxylase (PPCDC), EC 4.1.1.36
   N-((R)-4-Phosphopantothenoyl)-L-cysteine + H+ => CO2 + Pantetheine 4-phosphate  (cytoplasm)
   Genes: Pelomonas_saccharophila_DSM_654__.RAST.CDS.409 and Pelomonas_saccharophila_DSM_654__.RAST.CDS.409

8. Phosphopantetheine Adenylyltransferase (Ec 2.7.7.3) (PTPAT)
   ATP + H+ + Pantetheine 4-phosphate => Dephospho-CoA + Diphosphate  (cytoplasm)
   Genes: Pelomonas_saccharophila_DSM_654__.RAST.CDS.3046

9. Dephospho Coenzyme A Kinase (DPCOAK), EC 2.7.1.24
   ATP + Dephospho-CoA => ADP + CoA + H+  (cytoplasm)
   Genes: Pelomonas_saccharophila_DSM_654__.RAST.CDS.4063

10. (R)-4-Phosphopantothenate:L-Cysteine Ligase Ec:6.3.2.5 (r0671)
   D-4-Phosphopantothenate + CTP + L-cysteine => N-((R)-4-Phosphopantothenoyl)-L-cysteine + CMP + H+ + Diphosphate  (cytoplasm)
   Genes: Pelomonas_saccharophila_DSM_654__.RAST.CDS.409

Genes: Pelomonas_saccharophila_DSM_654__.RAST.CDS.5016, Pelomonas_saccharophila_DSM_654__.RAST.CDS.4063, Pelomonas_saccharophila_DSM_654__.RAST.CDS.2141, Pelomonas_saccharophila_DSM_654__.RAST.CDS.4637, Pelomonas_saccharophila_DSM_654__.RAST.CDS.1731, Pelomonas_saccharophila_DSM_654__.RAST.CDS.1732, Pelomonas_saccharophila_DSM_654__.RAST.CDS.1435, Pelomonas_saccharophila_DSM_654__.RAST.CDS.409, Pelomonas_saccharophila_DSM_654__.RAST.CDS.3046